Organism: Glycine max
Source: MapMan bin assignment (MapMan store resource 533)

Genes assigned to this bin (4):
glyma.02g213600, glyma.06g029800, LOC100800985, LOC100807075

MapMan bin: Vesicle trafficking > multi-pathway trafficking regulation > clathrin coated vesicle (CCV) machinery > AP-4 vacuole cargo adaptor complex > medium subunit mu (AP4M)
Identifier: 22.5.1.5.3
Parent bin: Vesicle trafficking > multi-pathway trafficking regulation > clathrin coated vesicle (CCV) machinery > AP-4 vacuole cargo adaptor complex
